Clusters of the STRING functional association network
Organism: Felis catus

Rhodopsin kinase activity, and Thermotaxis: RHO, GRK1, GRK7, SAG, RCVRN
Calcium sensitive guanylate cyclase activator activity, and cGMP biosynthesis: GUCA1A, GUCY2D, GUCY2F, GUCA1B, GUCA1C
Bestrophin, RFP-TM, chloride channel, and 11-cis retinal binding: BEST4, DEPDC1, ABCA4, LOC101082908, RLBP1, BEST1
Mixed, incl. Photoreceptor distal connecting cilium, and Photoreceptor outer segment: ADAM9, CCDC66, DTHD1, RPGRIP1, STK38L, CEP290, SUCO, IQCB1, RPGR, RD3, CRX-2, TULP1, PRCD, SPATA7, CEP170B
Mixed, incl. RPGRIP1 family, and Retinal degeneration protein 3: ADAM9, CCDC66, RPGRIP1, CEP290, SUCO, IQCB1, RPGR, RD3, TULP1, PRCD
Mixed, incl. RPGRIP1 family, and Tub family: RPGRIP1, CEP290, IQCB1, RPGR, TULP1
Mixed, incl. Protein arginylation, and G-protein coupled receptor 158/179: RGS11, ELFN1, ATE1, GPR158, LRIT3, TRPM1
Peptide ligand-binding receptors: NTSR1, AGTR1, MLN, CCK, AVPR1B, NPSR1, CCKAR, TRHR, GHRL, GHSR, AVPR2, NMUR2, GAST, EDN2, AGTR2, AVPR1A, EDN1, AFTPH, NMB, LOC101084866, BRS3, NTS, AGT, MBOAT4, OXT, NMBR, TRH, MLNR, OXTR, AVP, GRPR, GRP, EDNRA, NMUR1, NMU, EDNRB, CCKBR, NPS, EDN3, NMS
Peptide ligand-binding receptors: NTSR1, AGTR1, CCK, AVPR1B, NPSR1, CCKAR, TRHR, AVPR2, NMUR2, GAST, EDN2, AGTR2, AVPR1A, EDN1, AFTPH, NMB, LOC101084866, BRS3, NTS, AGT, OXT, NMBR, TRH, OXTR, AVP, GRPR, GRP, EDNRA, NMUR1, NMU, EDNRB, CCKBR, NPS, EDN3, NMS
Mixed, incl. Positive regulation of respiratory gaseous exchange, and Neuromedin U binding: NTSR1, CCK, NPSR1, CCKAR, NMUR2, GAST, AFTPH, NMB, BRS3, NTS, NMBR, GRPR, GRP, NMUR1, NMU, CCKBR, NPS, NMS
Mixed, incl. Positive regulation of respiratory gaseous exchange, and Neuromedin U binding: NPSR1, NMUR2, NMB, BRS3, NMBR, GRPR, GRP, NMUR1, NMU, NPS, NMS
Mixed, incl. Neuromedin U binding, and Positive regulation of action potential: NPSR1, NMUR2, NMUR1, NMU, NPS, NMS
Positive regulation of respiratory gaseous exchange: NMB, BRS3, NMBR, GRPR, GRP
RNA polymerase transcription factor SL1 complex, and SprT-like: TAF1D, UBTFL1, TAF1C, TTF1, GCNA
Mitotic checkpoint complex, and Mad3/Bub1 homology region 1: BUB1, BUB3, MAD2L1, CDC20, BUB1B
Vasopressin-like receptors, and Endothelin: AGTR1, AVPR1B, AVPR2, EDN2, AGTR2, AVPR1A, EDN1, AGT, OXT, OXTR, AVP, EDNRA, EDNRB, EDN3
Endothelin, and Endothelin receptor family: EDN2, EDN1, EDNRA, EDNRB, EDN3
Vasopressin-like receptors: AVPR1B, AVPR2, AVPR1A, OXT, OXTR, AVP
Motilin/ghrelin, and Growth hormone secretagogue receptor/motilin receptor: MLN, GHRL, GHSR, MBOAT4, MLNR
Mixed, incl. Neuropeptide binding, and Galanin receptor activity: OPRL1, SSTR5, SSTR2, NPY1R, GALR1, SSTR1, SPX, OPRK1, MCHR1, MCHR2, PNOC, NPY5R, SST, OPRM1, PDYN, GAL, GALR2, PYY, NPY2R, GALR3, NPBWR1, NPB, NPBWR2, PENK, PMCH, ENSFCAP00000061975
Neuropeptide binding, and Opioid neuropeptide precursor: OPRL1, SSTR5, SSTR2, NPY1R, SSTR1, OPRK1, MCHR1, MCHR2, PNOC, NPY5R, SST, OPRM1, PDYN, PYY, NPY2R, NPBWR1, NPB, NPBWR2, PENK, PMCH, ENSFCAP00000061975
Neuropeptide binding, and Opioid neuropeptide precursor: OPRL1, SSTR5, SSTR2, NPY1R, SSTR1, OPRK1, PNOC, NPY5R, SST, OPRM1, PDYN, PYY, NPY2R, PENK
Somatostatin receptor family, and Peptide YY receptor activity: SSTR5, SSTR2, NPY1R, SSTR1, NPY5R, SST, PYY, NPY2R
Opioid receptor, and Opioid neuropeptide precursor: OPRL1, OPRK1, PNOC, OPRM1, PDYN, PENK
Mixed, incl. Neuropeptides B and W, and Neuropeptide B/W receptor family: MCHR1, MCHR2, NPBWR1, NPB, NPBWR2, PMCH, ENSFCAP00000061975
Galanin receptor activity: GALR1, SPX, GAL, GALR2, GALR3
Mixed, incl. Type 1 melanocortin receptor binding, and Melanocortin/ACTH receptor: POMC, UCP2, MC4R, MRAP2, MC3R, SOCS3, MC2R, AGRP, LEP, LEPR, ENSFCAP00000042560, NPY
Adult feeding behavior, and Regulation of corticosterone secretion: POMC, MC4R, AGRP, LEP, NPY
mRNA cleavage factor complex, and Integrator complex: INTS6L, INTS3, INTS13, CPSF4L, BCAM, ZC3H4, INTS8, SYMPK, INTS1, CPSF3, ZC3H6, NUDT21, WDR33, INTS7, RCC2, DCLRE1A, NABP2, CPSF7, CSTF3, TMTC3, FIP1L1, INTS12, INTS6, INTS5, MTDH, INTS2, NABP1, WDR82, CSTF1, PCF11, M3XBZ4_FELCA, INTS4, DPY19L4, INTS14, GLYR1, SSU72, CLP1, CPSF6, PAPOLA, PAPOLG, CPSF2, INTS10, INTS9, INIP, CPSF4, LOC111558941, FNDC10, CYHR1, RBBP6, INTS11, CSTF2T, ENSFCAP00000052808, KIAA1614, ZC3H3, CSTF2, CPSF1, PAPOLB, ENSFCAP00000058025, UBE3D
Mixed, incl. Tachykinin receptor signaling pathway, and Neuropeptide Y receptor activity: GNRHR, ANOS1, TACR2, TACR1, NPVF, FEZF1, TAC3, QRFPR, KISS1R, GNRH1, NSMF, GPR157, KISS1, PRLH, PROKR1, TACR3, PROK2, PROKR2, GNRH2, TAC1, QRFP, TAC4, PRLHR, PROK1
Mixed, incl. Tachykinin receptor signaling pathway, and Prokineticin: GNRHR, ANOS1, TACR2, TACR1, NPVF, FEZF1, TAC3, KISS1R, GNRH1, NSMF, KISS1, PROKR1, TACR3, PROK2, PROKR2, GNRH2, TAC1, TAC4, PROK1
Mixed, incl. Gonadoliberin, and Tachykinin receptor signaling pathway: GNRHR, ANOS1, NPVF, FEZF1, TAC3, KISS1R, GNRH1, NSMF, KISS1, TACR3, GNRH2
Mixed, incl. Gonadoliberin, and Negative regulation of gonadotropin secretion: GNRHR, NPVF, KISS1R, GNRH1, KISS1, GNRH2
Tachykinin receptor signaling pathway, and Forebrain anterior/posterior pattern specification: ANOS1, FEZF1, TAC3, NSMF, TACR3
Processing of Intronless Pre-mRNAs, and Termination of RNA polymerase II transcription: CPSF4L, ZC3H4, SYMPK, CPSF3, ZC3H6, NUDT21, WDR33, RCC2, DCLRE1A, CPSF7, CSTF3, FIP1L1, WDR82, CSTF1, PCF11, M3XBZ4_FELCA, SSU72, CLP1, CPSF6, PAPOLA, PAPOLG, CPSF2, CPSF4, FNDC10, RBBP6, CSTF2T, ENSFCAP00000052808, KIAA1614, CSTF2, CPSF1, PAPOLB, ENSFCAP00000058025, UBE3D
Orexin and neuropeptides FF and QRFP bind to their respective receptors, and Neuropeptide Y receptor activity: QRFPR, GPR157, PRLH, QRFP, PRLHR
Class B/2 (Secretin family receptors): PTH2, CRH, GLP2R, VIP, GHRHR, ADCYAP1R1, GLP1R, GHRH, CALCR, GIP, MEPE, RAMP2, GCGR, RAMP1, PHEX, GPR119, IAPP, FAP, CRHBP, PTH1R, IBSP, ADM2, LOC101095582, GCG, PTHLH, CRHR1, RAMP3, PTH, ADM, GIPR, SOX9, CRHR2, CALCRL, COL10A1, RUNX2, VIPR1, SCT, UCN, CALCB, SCTR, BGLAP, VIPR2, PTH2R, ADCYAP1, UCN3
Processing of Intronless Pre-mRNAs, and RNA polymerase II subunit A: CPSF4L, ZC3H4, SYMPK, CPSF3, ZC3H6, NUDT21, WDR33, CPSF7, CSTF3, FIP1L1, WDR82, CSTF1, PCF11, M3XBZ4_FELCA, SSU72, CLP1, CPSF6, PAPOLA, PAPOLG, CPSF2, CPSF4, CSTF2T, ENSFCAP00000052808, KIAA1614, CSTF2, CPSF1, PAPOLB, ENSFCAP00000058025
Class B/2 (Secretin family receptors): CRH, GLP2R, VIP, GHRHR, ADCYAP1R1, GLP1R, GHRH, CALCR, GIP, RAMP2, GCGR, RAMP1, GPR119, IAPP, FAP, CRHBP, ADM2, LOC101095582, GCG, CRHR1, RAMP3, ADM, GIPR, CRHR2, CALCRL, VIPR1, SCT, UCN, CALCB, SCTR, VIPR2, ADCYAP1, UCN3
Calcitonin-like ligand receptors, and Glucagon-type ligand receptors: GLP2R, VIP, GHRHR, ADCYAP1R1, GLP1R, GHRH, CALCR, GIP, RAMP2, GCGR, RAMP1, GPR119, IAPP, FAP, ADM2, LOC101095582, GCG, RAMP3, ADM, GIPR, CALCRL, VIPR1, SCT, CALCB, SCTR, VIPR2, ADCYAP1
